citreoisocoumarin and bikisocoumarin biosynthesis in Penicillium roqueforti
Subsystem of Proqueforti (Penicillium-GEMs), a genome-scale metabolic model of Penicillium roqueforti. It holds 4 reactions and 1 gene.
The model file names no subsystems; reactions are grouped by the subsystem or pathway that their identifiers have in BiGG, VMH, KEGG or MetaCyc, so a group may be only a fragment of its pathway.

1. no name ENZRXN-24102
   nonadecane-2,4,6,8,10,12,14,16,18-nononyl-[acp] -> 2-[4-(2,4-dihydroxy-6-methylphenyl)-2,4-dioxobutyl]-4,6-dihydroxybenzoyl-[acp] + 2 H2O  (CCO-CYTOSOL)
   Genes: unknown gene

2. no name ENZRXN-24103
   2-[4-(2,4-dihydroxy-6-methylphenyl)-2,4-dioxobutyl]-4,6-dihydroxybenzoyl-[acp] -> a holo-[acyl-carrier protein] + bikisocoumarin  (CCO-CYTOSOL)
   Genes: unknown gene

3. no name ENZRXN-24098
   3,5,7,9,11,13-hexaoxotetradecanoyl-[acp] -> H2O + 2,4-dihydroxy 6-(2,4,6-trioxoheptyl)benzoyl-[acp]  (CCO-CYTOSOL)
   Genes: PROQFM164_S01g003466

4. no name ENZRXN-24099
   H+ + 2,4-dihydroxy 6-(2,4,6-trioxoheptyl)benzoyl-[acp] + NAD(P)H -> a holo-[acyl-carrier protein] + citreoisocoumarin + NAD(P)+  (CCO-CYTOSOL)
   Genes: PROQFM164_S01g003466